Organism: Mus musculus
Source: Rat Genome Database disease ontology annotations
Evidence codes: ISO sequence orthology

Genes annotated directly (1):
- Nup62 (nucleoporin 62): ISO from CTD; ISO from OMIM

Disease: Striatonigral Degeneration, Infantile
Identifier: DOID:9008334
Synonyms: FAMILIAL INFANTILE BILATERAL STRIATAL NECROSIS; familial striatal degeneration; IBSN; infantile bilateral striatal necrosis; NUP62-RELATED CONDITION; SNDI
Parent terms: is a striatonigral degeneration
